Path2Models BMID000000140944: Glyoxylate and dicarboxylate metabolism
Organism: Giardia intestinalis (strain ATCC 50803 / WB clone C6)
2 reactions and 2 genes.
The model assigns no subsystems; reactions are grouped by the KEGG pathway of their KEGG reaction, so a group may be only a fragment of its pathway. Arrows are two-way because the pipeline did not curate directions.

- H(+) + NADH(2-) + oxaloacetate <=> NAD(+) + (S)-malate in the intracellular. (S)-malate:NAD+ oxidoreductase (EC 1.1.1.299, 1.1.1.37, 1.1.1.38), encoded by GL50803_3331.
- CoA + acetoacetyl-CoA(4-) <=> 2 acetyl-CoA(4-) in the intracellular. Acetyl-CoA:acetyl-CoA C-acetyltransferase (EC 2.3.1.16, 2.3.1.9), encoded by GL50803_3287.